N(7)-methylguanine-tRNA biosynthesis in Limosilactobacillus equigenerosi DSM 18793 = JCM 14505

Class: tRNA modification. Proteins placed by automatic annotation (unreviewed entries).

Member: tRNA (guanine(46)-N(7))-methyltransferase (EC 2.1.1.33). Genes: trmB (FC21_GL001469, A0A0R1ULE0)
  guanosine(46) in tRNA + S-adenosyl-L-methionine = N(7)-methylguanosine(46) in tRNA + S-adenosyl-L-homocysteine [RHEA:42708]
